Organism: Sus scrofa

Inferred computationally, by protein orthology, from the curated human pathway; names of forms and residue numbers follow that pathway's proteins.

Steps in order:

Step 1. Passive I- efflux mediated by SLC5A8
I- [cytosol] → I- [extracellular region]
Catalysed by: SLC5A8 [plasma membrane], iodide channel activity
Where:
  I- = iodide
References, PMID: 12107270
Next: step 2

Step 2. Na+/I- cotransport (influx) by the Na+/I- symporter
Na+ [extracellular region] + I- [extracellular region] → I- [cytosol] + Na+ [cytosol]
Catalysed by: SLC5A5 [plasma membrane], sodium:iodide symporter activity
References, PMID: 8806637, 9171822
Next: step 1
Leads on, in another pathway, to: SLC26A4 exports I- to follicular lumen

Participating genes (sub-pathways included) (35): A0A5K1V9G9, AHCYL2, SLC12A1, SLC12A2, SLC12A3, SLC12A4, SLC12A5, SLC12A7, SLC13A1, SLC13A4, SLC17A1, SLC20A1, SLC20A2, SLC26A1, SLC26A11, SLC26A2, SLC26A3, SLC26A4, SLC26A6, SLC26A7, SLC26A9, SLC34A1, SLC34A2, SLC34A3, SLC4A1, SLC4A10, SLC4A2, SLC4A3, SLC4A4, SLC4A5, SLC4A7, SLC4A8, SLC4A9, SLC5A5, SLC5A8

These steps make up the pathway: SLC-mediated transport of inorganic anions
Reactome R-SSC-9958790; GO: transmembrane transport (GO:0055085)

Part of: SLC-mediated transmembrane transport
Contains the pathways:
- Bicarbonate transporters
- Sodium-coupled phosphate cotransporters
- Inorganic anion exchange by SLC26 transporters
- Sodium-coupled sulphate, di- and tri-carboxylate transporters
- Cation-coupled Chloride cotransporters

References, PMID: 17581921, 16461757, 12739168, 12759754, 16955105